MapMan bin: Protein biosynthesis > ribosome biogenesis > small ribosomal subunit (SSU) > SSU proteome > component RPS5
Species: Tarenaya hassleriana
Database: MapMan bin assignment (PLAZA 5.0)
Identifier: 17.1.3.1.6
Parent bin: Protein biosynthesis > ribosome biogenesis > small ribosomal subunit (SSU) > SSU proteome

Genes assigned to this bin (3):
- THA.LOC104826782
- THA.LOC104799272
- THA.LOC104809939
